One subsystem of AGORA2 Brachyspira aalborgi PC4226IV, a genome-scale metabolic model of Brachyspira aalborgi PC4226IV, version 2.01: 8 reactions and 6 genes.

1. 5aizc decarboxylase, EC 4.1.1.21
   5-amino-1-(5-phospho-D-ribosyl)imidazole-4-carboxylate + H+ -> 5-amino-1-(5-phospho-D-ribosyl)imidazole + CO2  (cytosol)
   Genes: (Brachyspira_aalborgi_PC4226IV__.RAST.CDS.400 and unknown gene) or Brachyspira_aalborgi_PC4226IV__.RAST.CDS.400

2. 5-Nucleotidase (IMP), EC 3.1.3.5, 3.1.3.99
   H2O + IMP -> Inosine + phosphate  (cytosol)
   Genes: Brachyspira_aalborgi_PC4226IV__.RAST.CDS.830 or Brachyspira_aalborgi_PC4226IV__.RAST.CDS.1496

3. Purine-Nucleoside Phosphorylase (Inosine), EC 2.4.2.1, 2.4.2.15
   Inosine + phosphate <-> Hypoxanthine + alpha-D-Ribose 1-phosphate  (cytosol)
   Genes: Brachyspira_aalborgi_PC4226IV__.RAST.CDS.1610

4. Purine-Nucleoside Phosphorylase (Deoxyinosine), EC 2.4.2.1, 2.4.2.4
   Deoxyinosine + phosphate <-> 2-Deoxy-D-ribose 1-phosphate + Hypoxanthine  (cytosol)
   Genes: Brachyspira_aalborgi_PC4226IV__.RAST.CDS.1610

5. Purine-Nucleoside Phosphorylase (Deoxyadenosine), EC 2.4.2.1
   2-deoxyadenosine + phosphate <-> 2-Deoxy-D-ribose 1-phosphate + Adenine  (cytosol)
   Genes: Brachyspira_aalborgi_PC4226IV__.RAST.CDS.1610

6. Purine-Nucleoside Phosphorylase (Deoxyguanosine), EC 2.4.2.1, 2.4.2.4
   Deoxyguanosine + phosphate <-> 2-Deoxy-D-ribose 1-phosphate + Guanine  (cytosol)
   Genes: Brachyspira_aalborgi_PC4226IV__.RAST.CDS.1610

7. Purine-Nucleoside Phosphorylase (Guanosine), EC 2.4.2.1, 2.4.2.15
   Guanosine + phosphate <-> Guanine + alpha-D-Ribose 1-phosphate  (cytosol)
   Genes: Brachyspira_aalborgi_PC4226IV__.RAST.CDS.1610

8. Xanthine phosphoribosyltransferase, reversible, EC 2.4.2.22, 2.4.2.8
   Diphosphate + Xanthosine 5-phosphate <-> 5-Phospho-alpha-D-ribose 1-diphosphate + Xanthine  (cytosol)
   Genes: Brachyspira_aalborgi_PC4226IV__.RAST.CDS.1174 or Brachyspira_aalborgi_PC4226IV__.RAST.CDS.1337

Genes: Brachyspira_aalborgi_PC4226IV__.RAST.CDS.400, Brachyspira_aalborgi_PC4226IV__.RAST.CDS.830, Brachyspira_aalborgi_PC4226IV__.RAST.CDS.1496, Brachyspira_aalborgi_PC4226IV__.RAST.CDS.1610, Brachyspira_aalborgi_PC4226IV__.RAST.CDS.1174, Brachyspira_aalborgi_PC4226IV__.RAST.CDS.1337

Subsystem: Purine catabolism